dopamine degradation in Ascophyllum nodosum
Subsystem of 16bestgem Ascophyllum nodosum MALE, a genome-scale metabolic model of Ascophyllum nodosum. It holds 3 reactions and 14 genes.

reaction | equation | compartment | EC | gene rule | PMID
3,4-Dihydroxyphenylacetaldehyde:NAD+ oxidoreductase | 3,4-dihydroxyphenylacetaldehyde + NAD+ + H2O → 2 H+ + (3,4-dihydroxyphenyl)acetate + NADH | cytosol | - | (A_nodosum_M_contig93_43_1) or (A_nodosum_M_contig1249_1_1 and A_nodosum_M_contig1385_7_1 and A_nodosum_M_contig111_24_2 and A_nodosum_M_contig78_26_1) or (A_nodosum_M_contig354_29_1 and A_nodosum_M_contig55_37_1) or (A_nodosum_M_contig717_16_2) or (A_nodosum_M_contig6781_1_1 and A_nodosum_M_contig642_31_1) or (A_nodosum_M_contig187_14_3) | -
S-Adenosyl-L-methionine:catechol O-methyltransferase | (3,4-dihydroxyphenyl)acetate + S-adenosyl-L-methionine → H+ + homovanillate + S-adenosyl-L-homocysteine | cytosol | - | (A_nodosum_M_contig367_13_2 and A_nodosum_M_contig367_15_1 and A_nodosum_M_contig367_7_1) or (A_nodosum_M_contig367_15_1) or (A_nodosum_M_contig367_13_2) or (A_nodosum_M_contig367_7_1) | -
S-Adenosyl-L-methionine:catechol O-methyltransferase | S-adenosyl-L-methionine + dopamine → H+ + S-adenosyl-L-homocysteine + 3-methoxytyramine | cytosol | - | (A_nodosum_M_contig367_13_2 and A_nodosum_M_contig367_15_1 and A_nodosum_M_contig367_7_1) or (A_nodosum_M_contig367_15_1) or (A_nodosum_M_contig367_13_2) or (A_nodosum_M_contig367_7_1) | -